KBase model GCF_000019365.1: Glyoxylate and dicarboxylate metabolism
Organism: Methylobacterium sp. 4-46
17 reactions and 35 genes.
The model file names no subsystems; reactions are grouped by the subsystem or pathway that their identifiers have in BiGG, VMH, KEGG or MetaCyc, so a group may be only a fragment of its pathway.

1. (R)-Glycerate:NAD+ oxidoreductase (rxn01280_c0), EC 1.1.1.60
   NAD + Glycerate <=> NADH + H+ + Tartronate semialdehyde  (cytosol)
   Genes: M446_RS02770 and M446_RS09265 and M446_RS30025 and M446_RS14965 and M446_RS29920
   KEGG R01745

2. hydroxypyruvate aldose-ketose-isomerase (rxn01015_c0), EC 5.3.1.22
   Hydroxypyruvate <=> Tartronate semialdehyde  (cytosol)
   Genes: M446_RS12550
   KEGG R01394

3. (R)-Glycerate:NADP+ oxidoreductase (rxn01281_c0), EC 1.1.1.60
   NADP + Glycerate <=> NADPH + H+ + Tartronate semialdehyde  (cytosol)
   Genes: M446_RS02770 and M446_RS09265 and M446_RS30025 and M446_RS14965 and M446_RS29920
   KEGG R01747

4. isocitrate glyoxylate-lyase (succinate-forming) (rxn00336_c0), EC 4.1.3.1
   Isocitrate <=> Succinate + Glyoxalate  (cytosol)
   Genes: M446_RS09130
   KEGG R00479

5. Glycolate:NADP+ oxidoreductase (rxn00324_c0), EC 1.1.1.26, 1.1.1.79
   NADP + Glycolate <=> NADPH + Glyoxalate + H+  (cytosol)
   Genes: M446_RS10605
   KEGG R00465

6. Glycolate:NAD+ oxidoreductase (rxn00512_c0), EC 1.1.1.26, 1.1.1.29, 1.1.99.14
   NAD + Glycolate <=> NADH + Glyoxalate + H+  (cytosol)
   Genes: M446_RS10605
   KEGG R00717

7. aldehyde dehydrogenase (glyoxylate, NAD) (rxn05734_c0)
   H2O + NAD + Glyoxalate <=> NADH + 2 H+ + Oxalate  (cytosol)
   Genes: M446_RS18485 and M446_RS33000 and M446_RS17300 and M446_RS13295 and M446_RS17375 and M446_RS02590

8. 4-hydroxy-2-oxoglutarate glyoxylate-lyase (pyruvate-forming) (rxn00328_c0), EC 4.1.3.16, 4.1.3.42
   4-Hydroxy-2-oxoglutarate <=> Pyruvate + Glyoxalate  (cytosol)
   Genes: M446_RS14700
   KEGG R00470

9. (3S)-3-carboxy-3-hydroxypropanoyl-CoA glyoxylate-lyase (acetyl-CoA-forming) (rxn00331_c0), EC 4.1.3.24
   Malyl-CoA <=> Acetyl-CoA + Glyoxalate  (cytosol)
   Genes: M446_RS31750 and M446_RS30560
   KEGG R00473

10. (R)-3-Hydroxybutanoyl-CoA:NADP+ oxidoreductase (rxn01453_c0), EC 1.1.1.36
   NADP + (R)-3-Hydroxybutanoyl-CoA <=> NADPH + H+ + Acetoacetyl-CoA  (cytosol)
   Genes: M446_RS05925 and M446_RS25465
   KEGG R01977

11. hydrogen-peroxide:hydrogen-peroxide oxidoreductase (rxn00006_c0), EC 1.11.1.21, 1.11.1.6
   2 H2O2 => 2 H2O + O2  (cytosol)
   Genes: M446_RS15740 and M446_RS07945 and M446_RS28725 and M446_RS04735 and M446_RS03600
   KEGG R00009

12. tartrate dehydrogenase (rxn04143_c0), EC 1.1.1.93
   NAD + Tartrate <=> NADH + H+ + Oxaloglycolate  (cytosol)
   Genes: M446_RS32850 and M446_RS25290
   KEGG R06180

13. meso-Tartaric acid:NAD+ oxidoreductase (rxn01847_c0), EC 1.1.1.93
   NAD + meso-Tartrate <=> NADH + H+ + Oxaloglycolate  (cytosol)
   Genes: M446_RS32850 and M446_RS25290
   KEGG R02545

14. Formate:NAD+ oxidoreductase (rxn00371_c0), EC 1.17.1.9, 1.2.1.2
   NAD + Formate => NADH + CO2  (cytosol)
   Genes: (M446_RS28150 and M446_RS28145) or M446_RS28135 or (M446_RS20865 and M446_RS28160 and M446_RS32955) or M446_RS11220
   KEGG R00519

15. 2-Phosphoglycolate phosphohydrolase (rxn00980_c0), EC 3.1.3.18
   H2O + 2-Phosphoglycolate => Phosphate + Glycolate  (cytosol)
   Genes: M446_RS04575
   KEGG R01334

16. Glycolate:oxygen 2-oxidoreductase (rxn00333_c0), EC 1.1.3.15
   O2 + Glycolate => H2O2 + Glyoxalate  (cytosol)
   Genes: M446_RS14520
   KEGG R00475

17. glycolaldehyde:NAD+ oxidoreductase (rxn00979_c0), EC 1.2.1.21
   H2O + NAD + Glycolaldehyde => NADH + 2 H+ + Glycolate  (cytosol)
   KEGG R01333

Genes: M446_RS02770, M446_RS09265, M446_RS30025, M446_RS14965, M446_RS29920, M446_RS09130, M446_RS10605, M446_RS12550, M446_RS05925, M446_RS25465, M446_RS18485, M446_RS33000, M446_RS17300, M446_RS13295, M446_RS17375, M446_RS02590, M446_RS15740, M446_RS07945, M446_RS28725, M446_RS04735, M446_RS03600, M446_RS32850, M446_RS25290, M446_RS14520, M446_RS14700, M446_RS28150, M446_RS28145, M446_RS28135, M446_RS20865, M446_RS28160, M446_RS32955, M446_RS11220, M446_RS04575, M446_RS31750, M446_RS30560